crocetin esters biosynthesis

Organism: Sorghum bicolor
Source: SorghumBicolorCyc table of 20230103 (computationally predicted pathway/genome database)

Identifier: PWY-5398
Synonyms: crocin biosynthesis
Pathway class: Apocarotenoid Biosynthesis
Linked pathways: crocetin -> crocetin biosynthesis
Expected taxonomic range: Rubiaceae; Iridaceae
Expected taxonomic range: Rubiaceae; Iridaceae
References: PMID 15605174, 16448211

Summary (from the reference record of this pathway):
General Information: Saffron is characterized by its color, bitter taste and fragrance. All three attributes of this extremely expensive spice are due in large part to products of the degradation of the carotenoid zeaxanthin. The color is mainly due to a number of carotenoid glycosides derived from crocetin (this pathway). In contrast, picrocrocin is largely responsible for the bitter taste of this spice, whereas safranal is at the main constituent of its aroma (see crocetin biosynthesis). Crocetin is an insoluble aglycone compound, which, through sequential glucosylation, is converted to the soluble crocin. It is this carotenoid dye that gives food a rich golden-yellow hue. Crocetin can be converted by saffron cell suspension cultures into several glycosyl esters, which, in addition to those shown on the pathway diagram, include esters of the rare trisaccharide neapolitanose (O-β-D-glucopyranosyl-(1->2)-O-[β-D-glucopyranosyl-(1->6)]-β-D-glucose) in the compounds crocetin dineapolitanose ester, crocetin neapolitanose gentiobiosyl ester and crocetin neapolitanose glucosyl ester. Finally, although this pathway only present the most common all-trans compounds, cis isomers have also been identified [PMID 16448211]. In vivo, crocin is the most abundant pigment found in the stigma of saffron and the fruit of Gardenia jasmonoides [PMID 16448211]. Enzymes of the pathway: Several enzymes have been identified that catalyze the glucosylation of crocetin. The only one, however, that has been cloned is the Crocus sativus crocetin glucosyltransferase [PMID 15605174]. This enzyme was shown to catalyze the glucosylation of crocetin. Although the exact nature of the products formed by this enzyme remain to be unequivocally confirmed, the enzyme was shown to catalyze specifically the glucosylation of crocetin, crocetin monoglucosyl ester and crocetin monogentiobiosyl ester [PMID 15605174]. It is currently believed that more than one glucosyltransferase catalyze the glucosylation of crocetin.

Reactions in order:
1. UDP-α-D-glucose + crocetin => crocetin monoglucosyl ester + UDP (EC 2.4.1.271; RXN-8471)
   enzyme: crocetin glucosyltransferase, encoded by Sobic.010G178900, Sobic.010G179500, Sobic.010G179150, Sobic.010G179000, Sobic.003G042900, Sobic.009G066100, Sobic.008G011700
2. UDP-α-D-glucose + crocetin monoglucosyl ester => crocetin diglucosyl ester + UDP (EC 2.4.1.271; RXN-8473)
   enzyme: β-D-glucosyl crocetin glucosyltransferase, encoded by Sobic.010G178900, Sobic.010G179500, Sobic.010G179150, Sobic.010G179000, Sobic.003G042900, Sobic.009G066100, Sobic.008G011700
3. UDP-α-D-glucose + crocetin diglucosyl ester => H+ + crocetin gentiobiosylglucosyl ester + UDP (EC 2.4.1.330; RXN-8474)
   enzyme: bis(β-D-glucosyl) crocetin 6'-glucosyltransferase, encoded by Sobic.001G223400
4. UDP-α-D-glucose + crocetin monoglucosyl ester => H+ + crocetin monogentiobiosyl ester + UDP (EC 2.4.1.330; RXN-8472)
   enzyme: β-D-glucosyl crocetin 6'- glucosyltransferase, encoded by Sobic.001G223400
   follows step 1
5. UDP-α-D-glucose + crocetin monogentiobiosyl ester => crocetin gentiobiosylglucosyl ester + UDP (EC 2.4.1.271; RXN-8475)
   enzyme: gentiobiosyl crocetin glucosyltransferase, encoded by Sobic.010G178900, Sobic.010G179500, Sobic.010G179150, Sobic.010G179000, Sobic.003G042900, Sobic.009G066100, Sobic.008G011700
6. UDP-α-D-glucose + crocetin gentiobiosylglucosyl ester => crocin + UDP + H+ (EC 2.4.1.330; RXN-8476)
   enzyme: β-D-gentiobiosyl β-D-glucosyl crocetin 6'-glucosyltransferase, encoded by Sobic.001G223400
   follows step 3

Genes (8): Sobic.010G178900, Sobic.010G179500, Sobic.010G179150, Sobic.010G179000, Sobic.003G042900, Sobic.009G066100, Sobic.008G011700, Sobic.001G223400
